Selenocysteinyl-tRNA(Sec) biosynthesis in Campylobacter geochelonis

Class: Aminoacyl-tRNA biosynthesis. Proteins placed by automatic annotation (unreviewed entries).

Sub-pathway: L-seryl-tRNA(Sec) from L-serine and tRNA(Sec)
Step 1 of 1: serine--tRNA ligase (EC 6.1.1.11). Genes: serS (ERS672216_00882, A0A128EES9)
  tRNA(Ser) + L-serine + ATP = L-seryl-tRNA(Ser) + AMP + diphosphate + H(+) [RHEA:12292]
  tRNA(Sec) + L-serine + ATP = L-seryl-tRNA(Sec) + AMP + diphosphate + H(+) [RHEA:42580]

Sub-pathway: selenocysteinyl-tRNA(Sec) from L-seryl-tRNA(Sec) (bacterial route)
Step 1 of 1: L-seryl-tRNA(Sec) selenium transferase (EC 2.9.1.1). Genes: selA (ERS672216_00562, A0A128ECZ2)
  L-seryl-tRNA(Sec) + selenophosphate + H(+) = L-selenocysteinyl-tRNA(Sec) + phosphate [RHEA:22728]
